Organism: Candidatus Defluviicoccus seviourii. Proteins placed by automatic annotation (unreviewed entries).

Sub-pathway: glutaryl-CoA from L-lysine
Step 6 of 6: dihydrolipoyllysine-residue succinyltransferase (EC 2.3.1.61). Genes: sucB (DF3PA_160068, A0A564WBN3)
  N(6)-[(R)-dihydrolipoyl]-L-lysyl-[protein] + succinyl-CoA = N(6)-[(R)-S(8)-succinyldihydrolipoyl]-L-lysyl-[protein] + CoA [RHEA:15213]

Pathway: L-lysine degradation via saccharopine pathway (amino-acid degradation) in Candidatus Defluviicoccus seviourii.
